Organism: Homo sapiens

Components:
TTK (Dual specificity protein kinase TTK, UniProt P33981)
ABHD6 (Monoacylglycerol lipase ABHD6, UniProt Q9BV23)
C5AR2 (C5a anaphylatoxin chemotactic receptor 2, UniProt Q9P296)

hu.MAP: huMAP3_00511.1
Evidence: machine learning method evidence used in automatic assertion (ECO:0008004)

Complex: Predicted complex ABHD6-C5AR2-TTK
Complex Portal accession: CPX-22719